# Fatty acid degradation - Ferruginibacter lapsinanis
KEGG pathway flp00071
Organism: Ferruginibacter lapsinanis (Prokaryotes > Bacteria > Bacteroidota > Ferruginibacter)
The steps and any description are KEGG's general ones. This genome's genes are matched to them by orthology.
Only part of this genome's gene assignments is listed here.
Class: Metabolism > Lipid metabolism

## Reactions
  (S)-3-Hydroxyhexadecanoyl-CoA <=> 3-Oxopalmitoyl-CoA. (S)-3-Hydroxyhexadecanoyl-CoA + NAD+ <=> 3-Oxopalmitoyl-CoA + NADH + H+ (R04737, EC 1.1.1.35). Catalysed by 3-hydroxyacyl-CoA dehydrogenase: LK994_02175.
  3-Oxopalmitoyl-CoA <=> Tetradecanoyl-CoA + Acetyl-CoA. Tetradecanoyl-CoA + Acetyl-CoA <=> CoA + 3-Oxopalmitoyl-CoA (R03991, EC 2.3.1.16). Catalysed by acetyl-CoA acyltransferase: LK994_02585, LK994_13860.
  (S)-3-Hydroxytetradecanoyl-CoA <=> 3-Oxotetradecanoyl-CoA. (S)-3-Hydroxytetradecanoyl-CoA + NAD+ <=> 3-Oxotetradecanoyl-CoA + NADH (R04739, EC 1.1.1.35). Catalysed by 3-hydroxyacyl-CoA dehydrogenase: LK994_02175.
  3-Oxotetradecanoyl-CoA <=> Lauroyl-CoA + Acetyl-CoA. Lauroyl-CoA + Acetyl-CoA <=> CoA + 3-Oxotetradecanoyl-CoA (R03858, EC 2.3.1.16). Catalysed by acetyl-CoA acyltransferase: LK994_02585, LK994_13860.
  (S)-3-Hydroxydodecanoyl-CoA <=> 3-Oxododecanoyl-CoA. (S)-3-Hydroxydodecanoyl-CoA + NAD+ <=> 3-Oxododecanoyl-CoA + NADH + H+ (R04741, EC 1.1.1.35). Catalysed by 3-hydroxyacyl-CoA dehydrogenase: LK994_02175.
  3-Oxododecanoyl-CoA <=> Decanoyl-CoA + Acetyl-CoA. Decanoyl-CoA + Acetyl-CoA <=> CoA + 3-Oxododecanoyl-CoA (R04742, EC 2.3.1.16). Catalysed by acetyl-CoA acyltransferase: LK994_02585, LK994_13860.
  (S)-Hydroxydecanoyl-CoA <=> 3-Oxodecanoyl-CoA. (S)-Hydroxydecanoyl-CoA + NAD+ <=> 3-Oxodecanoyl-CoA + NADH + H+ (R04743, EC 1.1.1.35). Catalysed by 3-hydroxyacyl-CoA dehydrogenase: LK994_02175.
  3-Oxodecanoyl-CoA <=> Octanoyl-CoA + Acetyl-CoA. Octanoyl-CoA + Acetyl-CoA <=> CoA + 3-Oxodecanoyl-CoA (R03778, EC 2.3.1.16). Catalysed by acetyl-CoA acyltransferase: LK994_02585, LK994_13860.
  (S)-3-Hydroxyoctanoyl-CoA <=> 3-Oxooctanoyl-CoA. (S)-3-Hydroxyoctanoyl-CoA + NAD+ <=> 3-Oxooctanoyl-CoA + NADH + H+ (R04745, EC 1.1.1.35). Catalysed by 3-hydroxyacyl-CoA dehydrogenase: LK994_02175.
  3-Oxooctanoyl-CoA <=> Hexanoyl-CoA + Acetyl-CoA. Hexanoyl-CoA + Acetyl-CoA <=> CoA + 3-Oxooctanoyl-CoA (R04747, EC 2.3.1.16). Catalysed by acetyl-CoA acyltransferase: LK994_02585, LK994_13860.
  (S)-Hydroxyhexanoyl-CoA <=> 3-Oxohexanoyl-CoA. (S)-Hydroxyhexanoyl-CoA + NAD+ <=> 3-Oxohexanoyl-CoA + NADH + H+ (R04748, EC 1.1.1.35). Catalysed by 3-hydroxyacyl-CoA dehydrogenase: LK994_02175.
  3-Oxohexanoyl-CoA <=> Butanoyl-CoA + Acetyl-CoA. Acetyl-CoA + Butanoyl-CoA <=> CoA + 3-Oxohexanoyl-CoA (R01177, EC 2.3.1.16, 2.3.1.9). Catalysed by acetyl-CoA C-acetyltransferase: LK994_11580; acetyl-CoA acyltransferase: LK994_02585, LK994_13860.
  (S)-3-Hydroxybutanoyl-CoA <=> Acetoacetyl-CoA. (S)-3-Hydroxybutanoyl-CoA + NAD+ <=> Acetoacetyl-CoA + NADH + H+ (R01975, EC 1.1.1.35). Catalysed by 3-hydroxyacyl-CoA dehydrogenase: LK994_02175.
  Acetoacetyl-CoA <=> Acetyl-CoA. 2 Acetyl-CoA <=> CoA + Acetoacetyl-CoA (R00238, EC 2.3.1.16, 2.3.1.9). Catalysed by acetyl-CoA C-acetyltransferase: LK994_11580; acetyl-CoA acyltransferase: LK994_02585, LK994_13860.
  Hexadecanoic acid <=> Palmitoyl-CoA. ATP + Hexadecanoic acid + CoA <=> AMP + Palmitoyl-CoA + Diphosphate (R01280, EC 6.2.1.3). Catalysed by long-chain-fatty-acid---CoA ligase: LK994_06120.
  Glutaryl-CoA => Crotonoyl-CoA. Glutaryl-CoA + FAD <=> FADH2 + Crotonoyl-CoA + CO2 (R02487, EC 1.3.8.6). Catalysed by glutaryl-CoA dehydrogenase: LK994_01690.
  Aldehyde <=> Fatty acid. Aldehyde + NAD+ + H2O <=> Fatty acid + NADH + H+ (R00631, EC 1.2.1.3). Catalysed by aldehyde dehydrogenase (NAD+): LK994_07440.
  Fatty acid => omega-Hydroxy fatty acid. Fatty acid + Oxygen + 2 Reduced rubredoxin + 2 H+ <=> omega-Hydroxy fatty acid + 2 Oxidized rubredoxin + H2O (R01347, EC 1.14.15.3). Catalysed by alkane 1-monooxygenase: LK994_03225.
  Reduced rubredoxin + Alkane => Primary alcohol + Oxidized rubredoxin. Alkane + 2 Reduced rubredoxin + Oxygen + 2 H+ <=> 2 Oxidized rubredoxin + Primary alcohol + H2O (R02281, EC 1.14.15.3). Catalysed by alkane 1-monooxygenase: LK994_03225.

## Modules complete in this genome
  beta-Oxidation, acyl-CoA synthesis (M00086)
